Folate biosynthesis in Reinekea blandensis MED297
Subsystem of EMBL GEMs Reinekea blandensis MED297, a genome-scale metabolic model of Reinekea blandensis MED297. It holds 3 reactions and 3 genes.
The model file names no subsystems; reactions are grouped by the subsystem or pathway that their identifiers have in BiGG, VMH, KEGG or MetaCyc, so a group may be only a fragment of its pathway.

1. Dihydroneopterin aldolase
   Dihydroneopterin => Glycolaldehyde + 2 Amino 4 hydroxy 6 hydroxymethyl 7 8 dihydropteridine  (cytosol)

2. Dihydropteroate synthase
   4-Aminobenzoate + 2 Amino 4 hydroxy 6 hydroxymethyl 7 8 dihydropteridine => Dihydropteroate + H2O  (cytosol)
   Genes: WP_008041604.1 or WP_008042173.1

3. PABB, EC 2.6.1.85
   Chorismate + Ammonium => 4-amino-4-deoxychorismate + H2O  (cytosol)
   Genes: WP_008043655.1